A KEGG organism pathway
Organism: Atribacter laminatus (Prokaryotes > Bacteria > Atribacterota > Atribacter)
Genes are placed on KEGG's reference pathway by orthology. The organism may not use every step.

Reaction sequence 1:
1. alpha-D-Glucose => alpha-D-Glucose 6-phosphate. ATP + alpha-D-Glucose <=> ADP + alpha-D-Glucose 6-phosphate (R01786, EC 2.7.1.2). Catalysed by glucokinase: glkA (RT761_00995), nagC_9 (RT761_02133).
2. alpha-D-Glucose 6-phosphate <=> D-Glucose 1-phosphate. D-Glucose 1-phosphate <=> alpha-D-Glucose 6-phosphate (R00959, EC 5.4.2.2). Catalysed by phosphomannomutase / phosphoglucomutase: algC (RT761_01290), glmM (RT761_01964).
3. D-Glucose 1-phosphate <=> UDP-glucose. UTP + D-Glucose 1-phosphate <=> Diphosphate + UDP-glucose (R00289, EC 2.7.7.9). Catalysed by UTP--glucose-1-phosphate uridylyltransferase: gtaB (RT761_00490).

Reaction sequence 2 (genes listed for only part of it):
1. D-Fructose 6-phosphate => D-Glucosamine 6-phosphate. L-Glutamine + D-Fructose 6-phosphate <=> L-Glutamate + D-Glucosamine 6-phosphate (R00768, EC 2.6.1.16). Catalysed by glutamine---fructose-6-phosphate transaminase (isomerizing): glmS (RT761_01380).
2. D-Glucosamine 6-phosphate <=> alpha-D-Glucosamine 1-phosphate. Reaction R02060. No gene is listed for this step.
3. alpha-D-Glucosamine 1-phosphate => N-Acetyl-alpha-D-glucosamine 1-phosphate. Acetyl-CoA + alpha-D-Glucosamine 1-phosphate <=> CoA + N-Acetyl-alpha-D-glucosamine 1-phosphate (R05332, EC 2.3.1.157). Catalysed by bifunctional UDP-N-acetylglucosamine pyrophosphorylase / glucosamine-1-phosphate N-acetyltransferase: glmU (RT761_00463).
4. N-Acetyl-alpha-D-glucosamine 1-phosphate => UDP-N-acetyl-alpha-D-glucosamine. UTP + N-Acetyl-alpha-D-glucosamine 1-phosphate <=> Diphosphate + UDP-N-acetyl-alpha-D-glucosamine (R00416, EC 2.7.7.23). Catalysed by bifunctional UDP-N-acetylglucosamine pyrophosphorylase / glucosamine-1-phosphate N-acetyltransferase: glmU.
5. UDP-N-acetyl-alpha-D-glucosamine => UDP-N-acetyl-3-(1-carboxyvinyl)-D-glucosamine. Phosphoenolpyruvate + UDP-N-acetyl-alpha-D-glucosamine <=> UDP-N-acetyl-3-(1-carboxyvinyl)-D-glucosamine + Orthophosphate (R00660, EC 2.5.1.7). Catalysed by UDP-N-acetylglucosamine 1-carboxyvinyltransferase: murAA (RT761_00361).
6. UDP-N-acetyl-3-(1-carboxyvinyl)-D-glucosamine => UDP-N-acetylmuramate. UDP-N-acetylmuramate + NAD+ <=> UDP-N-acetyl-3-(1-carboxyvinyl)-D-glucosamine + NADH + H+ (R03191, EC 1.3.1.98). Catalysed by UDP-N-acetylmuramate dehydrogenase: murB (RT761_00115). Alternatively: UDP-N-acetylmuramate + NADP+ <=> UDP-N-acetyl-3-(1-carboxyvinyl)-D-glucosamine + NADPH + H+ (R03192, EC 1.3.1.98). Catalysed by UDP-N-acetylmuramate dehydrogenase: murB.

Reaction sequence 3 (genes listed for only part of it):
1. D-Mannose => D-Mannose 6-phosphate. Reaction R01326. No gene is listed for this step.
2. D-Mannose 6-phosphate <=> D-Mannose 1-phosphate (R01818, EC 5.4.2.8). Catalysed by phosphomannomutase / phosphoglucomutase: algC, glmM.
3. D-Mannose 1-phosphate <=> GDP-mannose. GTP + D-Mannose 1-phosphate <=> Diphosphate + GDP-mannose (R00885, EC 2.7.7.13). Catalysed by mannose-1-phosphate guanylyltransferase: rfbM (RT761_01770).

Further reactions:
  UDP-glucose => UDP-glucuronate. UDP-glucose + H2O + 2 NAD+ <=> UDP-glucuronate + 2 NADH + 2 H+ (R00286, EC 1.1.1.22). Catalysed by UDPglucose 6-dehydrogenase: rkpK (RT761_00520).
  alpha-D-Galactose 1-phosphate <=> UDP-alpha-D-galactose. UDP-glucose + alpha-D-Galactose 1-phosphate <=> D-Glucose 1-phosphate + UDP-alpha-D-galactose (R00955, EC 2.7.7.12). Catalysed by UDPglucose--hexose-1-phosphate uridylyltransferase: galT (RT761_02756).
  UDP-glucose <=> UDP-alpha-D-galactose (R00291, EC 5.1.3.2). Catalysed by UDP-glucose 4-epimerase: galE1 (RT761_00776).
  D-Glucosamine 6-phosphate => D-Fructose 6-phosphate. D-Glucosamine 6-phosphate + H2O <=> D-Fructose 6-phosphate + Ammonia (R00765, EC 3.5.99.6). Catalysed by glucosamine-6-phosphate deaminase: nagB_1 (RT761_01331), nagB_2 (RT761_02115).
  UDP-N-acetyl-alpha-D-glucosamine <=> UDP-N-acetyl-D-mannosamine (R00420, EC 5.1.3.14). Catalysed by UDP-N-acetylglucosamine 2-epimerase (non-hydrolysing): mnaA (RT761_02077).
  N-Acetyl-D-glucosamine 6-phosphate => D-Glucosamine 6-phosphate. N-Acetyl-D-glucosamine 6-phosphate + H2O <=> D-Glucosamine 6-phosphate + Acetate (R02059, EC 3.5.1.25). Catalysed by N-acetylglucosamine-6-phosphate deacetylase: nagA (RT761_00996).
  Chitobiose => N-Acetyl-D-glucosamine. Chitobiose + H2O <=> 2 N-Acetyl-D-glucosamine (R00022, EC 3.2.1.52). Catalysed by beta-N-acetylhexosaminidase: nagZ_1 (RT761_01189), nagZ_2 (RT761_01444).
  alpha-D-Glucose 6-phosphate <=> beta-D-Fructose 6-phosphate (R02740, EC 5.3.1.9). Catalysed by glucose-6-phosphate isomerase: pgi (RT761_01227); glucose-6-phosphate isomerase, archaeal: pgiA_1 (RT761_00278).
  alpha-D-Glucose 6-phosphate <=> D-Fructose 6-phosphate (R13199, EC 5.3.1.9). Catalysed by glucose-6-phosphate isomerase: pgi; glucose-6-phosphate isomerase, archaeal: pgiA_1.
  D-Glucose 1-phosphate <=> ADP-glucose. ATP + D-Glucose 1-phosphate <=> Diphosphate + ADP-glucose (R00948, EC 2.7.7.27). Catalysed by glucose-1-phosphate adenylyltransferase: glgC_1 (RT761_02755), glgC_2 (RT761_02761).
  D-Fructose => D-Fructose 6-phosphate. ATP + D-Fructose <=> ADP + D-Fructose 6-phosphate (R00760, EC 2.7.1.4). Catalysed by fructokinase: scrK (RT761_00567).

This pathway is Amino sugar and nucleotide sugar metabolism - Atribacter laminatus.
KEGG pathway alam00520
Class: Metabolism > Glycan biosynthesis and metabolism

Modules complete in this genome:
  UDP-Glc biosynthesis, Glc => UDP-Glc (M00549)
